AMP biosynthesis via de novo pathway in Hydrogenimonas thermophila

Class: Purine metabolism. Proteins placed by automatic annotation (unreviewed entries).

Sub-pathway: AMP from IMP
Step 1 of 2: adenylosuccinate synthase (EC 6.3.4.4). Genes: purA (SAMN05216234_10265, A0A1I5L6D4)
  IMP + L-aspartate + GTP = N(6)-(1,2-dicarboxyethyl)-AMP + GDP + phosphate + 2 H(+) [RHEA:15753]
Step 2 of 2: adenylosuccinate lyase (EC 4.3.2.2). Genes: SAMN05216234_10353 (A0A1I5LK76)
  N(6)-(1,2-dicarboxyethyl)-AMP = fumarate + AMP [RHEA:16853]
  (2S)-2-[5-amino-1-(5-phospho-beta-D-ribosyl)imidazole-4-carboxamido]succinate = 5-amino-1-(5-phospho-beta-D-ribosyl)imidazole-4-carboxamide + fumarate [RHEA:23920]
